Organism: Serendipita vermifera MAFF 305830. Proteins placed by automatic annotation (unreviewed entries).

Member: very-long-chain (3R)-3-hydroxyacyl-CoA dehydratase (EC 4.2.1.134). Genes: M408DRAFT_111386 (A0A0C3AM86), M408DRAFT_80992 (A0A0C3APH5), M408DRAFT_324136 (A0A0C3AQ10)
  a very-long-chain (3R)-3-hydroxyacyl-CoA = a very-long-chain (2E)-enoyl-CoA + H2O [RHEA:45812]
Member: very-long-chain 3-oxoacyl-CoA reductase (EC 1.1.1.330). Genes: M408DRAFT_331126 (A0A0C2WGR5)
  a very-long-chain (3R)-3-hydroxyacyl-CoA + NADP(+) = a very-long-chain 3-oxoacyl-CoA + NADPH + H(+) [RHEA:48680]
Other members. Genes: M408DRAFT_29155 (A0A0C3AB71)

Pathway: fatty acid biosynthesis (lipid metabolism) in Serendipita vermifera MAFF 305830.
